Organism: Cynara cardunculus var. scolymus. Proteins placed by automatic annotation (unreviewed entries).

Other members. Genes: Ccrd_019404 (A0A103Y4B5)

Pathway: FAD biosynthesis (cofactor biosynthesis) in Cynara cardunculus var. scolymus.
